Quorum sensing - Flavobacterium endoglycinae
KEGG pathway fen02024
Organism: Flavobacterium endoglycinae (Prokaryotes > Bacteria > Bacteroidota > Flavobacterium)
Derived from the reference map by orthology, which does not show that the pathway is active here.
Class: Cellular Processes > Cellular community - prokaryotes

Quorum sensing (QS) is a regulatory system that allows bacteria to share information about cell density and adjust gene expression accordingly. All QS bacteria produce and release chemical signal molecules called autoinducers (AIs) that increase in concentration as a function of cell density. The most commonly studied AIs belong to one of the following three categories: acylated homoserine lactones, also referred to as AI-1, used by Gram-negative bacteria; peptide signals, used by Gram-positive bacteria; and AI-2, used by both Gram-negative and Gram-positive bacteria. QS can be divided into at least 4 steps: production of AIs by the bacterial cell; release of AIs, either actively or passively, into the surrounding environment; recognition of AIs by specific receptors; and leading to changes in gene regulation once they exceed a threshold concentration. The processes controlled by QS include virulence, competence, conjugation, antibiotic production, motility, sporulation, and biofilm formation.

## Genes
- J0383_16810: anthranilate synthase component I family protein [K01657; EC 4.1.3.27]
- J0383_16800: aminodeoxychorismate/anthranilate synthase component II [K01658; EC 4.1.3.27]
- J0383_04020: PhzF family phenazine biosynthesis protein [K06998; EC 5.3.3.17]
- J0383_21210: ABC transporter substrate-binding protein [K01999]
- J0383_02560: pectate lyase [K01728; EC 4.2.2.2]
- J0383_17600: long-chain fatty acid--CoA ligase [K01897; EC 6.2.1.3]
- J0383_16465: beta-mannosidase [K01218; EC 3.2.1.78]
- J0383_16485: beta-mannosidase [K01218; EC 3.2.1.78]
- J0383_22240: beta-mannosidase [K01218; EC 3.2.1.78]
- ribD (J0383_15975): bifunctional diaminohydroxyphosphoribosylaminopyrimidine deaminase/5-amino-6-(5-phosphoribosylamino)uracil reductase RibD [K11752; EC 3.5.4.26, 1.1.1.193]
- J0383_00610: TolC family protein [K18139]
- J0383_16935: TolC family protein [K18139]
- J0383_20120: TolC family protein [K18139]
- J0383_20875: efflux transporter outer membrane subunit [K18139]
- J0383_09800: peptidase domain-containing ABC transporter [K20344]
- J0383_09805: HlyD family efflux transporter periplasmic adaptor subunit [K20345]
- yidC (J0383_03425): membrane protein insertase YidC [K03217]
- secDF (J0383_03975): protein translocase subunit SecDF [K12257]
- secE (J0383_05850): preprotein translocase subunit SecE [K03073]
- secG (J0383_06390): preprotein translocase subunit SecG [K03075]
- secY (J0383_14105): preprotein translocase subunit SecY [K03076]
- yajC (J0383_04220): preprotein translocase subunit YajC [K03210]
- secA (J0383_16215): preprotein translocase subunit SecA [K03070; EC 7.4.2.8]
- ftsY (J0383_16335): signal recognition particle-docking protein FtsY [K03110]
- ffh (J0383_14790): signal recognition particle protein [K03106; EC 3.6.5.4]
- J0383_09795: lantibiotic dehydratase [K20483; EC 3.13.2.4]

## Compounds on the reference map, across all species
Oxygen; Orthophosphate; Sulfate; Succinate semialdehyde; 4-Aminobutanoate; L-Noradrenaline; L-Adrenaline; L-Fucose; N-Butyryl-L-homoserine lactone; N-(3-Oxooctanoyl)homoserine lactone; N-Heptanoylhomoserine lactone; N-(3-Hydroxy-7-cis-tetradecenoyl)homoserine lactone; 2-Heptyl-3-hydroxy-quinolone; AI-2; 3',5'-Cyclic diGMP; CAI-1; N-Acyl-L-homoserine lactone; cis-11-Methyl-2-dodecenoic acid; 2-Heptyl-4(1H)-quinolone; N-(4-Coumaroyl)-L-homoserine lactone; (4S)-4-Hydroxy-5-phosphooxypentane-2,3-dione; N-(3-Hydroxybutanoyl)-L-homoserine lactone; N-Hexanoyl-L-homoserine lactone; N-(3-Oxohexanoyl)-L-homoserine lactone; N-Octanoyl-L-homoserine lactone; N-3-Hydroxyoctanoyl-L-homoserine lactone; N-3-Oxo-dodecanoyl-L-homoserine lactone; cis-2-Dodecenoic acid; AIP-1; CSP; CSP; Blp; SHP2; SHP3; cCF10; iCF10; cAD1; iAD1; ComX pheromone; PhrA pentapeptide; PhrC pentapeptide; PhrE pentapeptide; PhrF pentapeptide; PhrG pentapeptide; PhrH pentapeptide; PhrK pentapeptide; NprX peptide; PapR peptide; AIP-2; AIP-3; AIP-4; AgrD peptide; AgrD1 peptide; GBAP; R-THMF

## Related pathways
- Phenazine biosynthesis; Flagellar assembly
